Disease: Meckel syndrome 8
Species: Mus musculus
Database: Rat Genome Database disease ontology annotations
Description: A Meckel syndrome that has material basis in an autosomal recessive mutation of the TCTN2 gene on chromosome 12q24.31.
Identifier: DOID:0070122
Synonyms: Meckel-Gruber syndrome, type 8; Meckel syndrome type 8; MKS8
Parent terms: is a Meckel syndrome
Evidence codes: ISO sequence orthology

Genes annotated directly (1):
- Tctn2 (tectonic family member 2): ISO from OMIM; ISO from ClinVar PMID:16199547
